Organism: Arachis duranensis
Source: PlantRegMap
Method: promoter motif matches that lie in conserved elements or pass the FunTFBS conservation filter

Targets with a functional binding site (FunTFBS) (26):
Aradu.0W3NQ, Aradu.1JP4H, Aradu.1S3NC, Aradu.31VER, Aradu.6Q7IR, Aradu.8P6BN, Aradu.9L7NB, Aradu.B0E28, Aradu.B5SYV, Aradu.CZ128, Aradu.D4TKI, Aradu.DQP6N, Aradu.DUI6G, Aradu.E9KZM, Aradu.F6BQP, Aradu.GHH13, Aradu.HH6D7, Aradu.IJ2A2, Aradu.IZ0B7, Aradu.J4CTC, Aradu.M6HNT, Aradu.MVM9Y, Aradu.P98IW, Aradu.WL7ND, Aradu.YV75B,
Aradu.ZC28Q

Targets with a motif in a conserved element (150):
Aradu.069GY, Aradu.06HG0, Aradu.0Q24I, Aradu.0U9QL, Aradu.0WX58, Aradu.0Y2W5, Aradu.10YFJ, Aradu.15R8P, Aradu.19Q44, Aradu.1RR29, Aradu.1Z7PM, Aradu.23DFM, Aradu.29SDF, Aradu.2FW6S, Aradu.31JVP, Aradu.39HJQ, Aradu.3N314, Aradu.3SM7F, Aradu.3Y26A, Aradu.3ZC2Z, Aradu.3ZV3U, Aradu.4574I, Aradu.461RJ, Aradu.50KV3, Aradu.51E8U,
Aradu.5NV2Y, Aradu.5U2F4, Aradu.616ZI, Aradu.65TDS, Aradu.6FP0C, Aradu.6L2YS, Aradu.6X61Q, Aradu.6Y8G9, Aradu.71U9H, Aradu.7NI0J, Aradu.7V4FP, Aradu.81MY4, Aradu.8247R, Aradu.8ND9A, Aradu.8R1CN, Aradu.8Z7FL, Aradu.93CE1, Aradu.963L7, Aradu.991QN, Aradu.9CV6N, Aradu.9G22P, Aradu.A5WXX, Aradu.BKZ7E, Aradu.C8AKW, Aradu.C8MJB,
Aradu.C90G3, Aradu.CC25L, Aradu.CL7XX, Aradu.CLL9W, Aradu.CU20J, Aradu.CZ5TY, Aradu.D0ZYM, Aradu.DE61N, Aradu.DF9NC, Aradu.EQ5F3, Aradu.EU6TW, Aradu.EZ7WI, Aradu.F8T1H, Aradu.FL7HA, Aradu.GD6AN, Aradu.GFS2H, Aradu.GR5W9, Aradu.HN6FL, Aradu.I2JCI, Aradu.I3FT0, Aradu.I3Y2E, Aradu.IPN47, Aradu.J1AAV, Aradu.J1J6L, Aradu.J36YA,
Aradu.JA0HW, Aradu.JAD6J, Aradu.JL67Z, Aradu.JW3W0, Aradu.K2K8G, Aradu.KM3QT, Aradu.KTQ4K, Aradu.LLG7Z, Aradu.LLV7T, Aradu.M1KTG, Aradu.M1P8G, Aradu.M1TGK, Aradu.M601R, Aradu.MD6LF, Aradu.MK9MK, Aradu.MLG2S, Aradu.MN8D0, Aradu.MT7GR, Aradu.N0TDF, Aradu.N1NH0, Aradu.N8TLT, Aradu.NDR67, Aradu.NZ9G2, Aradu.P00A1, Aradu.Q2VZ9,
Aradu.Q3WZS, Aradu.QH692, Aradu.QS9NG, Aradu.QU90K, Aradu.R15F1, Aradu.R72K7, Aradu.RN0VD, Aradu.RW91L, Aradu.RWI1K, Aradu.RZ9Z0, Aradu.S0TBF, Aradu.S37LQ, Aradu.SI8SV, Aradu.T08NC, Aradu.T9CQ4, Aradu.TA25T, Aradu.TG3N8, Aradu.TSW1P, Aradu.U0BF0, Aradu.UDC1Q, Aradu.ULQ49, Aradu.UT5TU, Aradu.V15EE, Aradu.V3UH8, Aradu.V4UNF,
Aradu.V8RP3, Aradu.VB21H, Aradu.VFL1P, Aradu.VK3QU, Aradu.VS638, Aradu.VSA8A, Aradu.VT3D5, Aradu.VT45G, Aradu.W58FE, Aradu.W9T72, Aradu.WVC0W, Aradu.WX6CR, Aradu.X0Z5B, Aradu.X7LBF, Aradu.X8E8R, Aradu.X8LK6, Aradu.X9V9T, Aradu.XQ725, Aradu.XX9XI, Aradu.Y5Z1I, Aradu.Y8PPD, Aradu.YZ9KD, Aradu.Z7Z26, Aradu.Z8CXJ, Aradu.ZZ1DA

Regulon: Aradu.Y0UPL targets
